L-proline degradation into L-glutamate in Vibrio azureus NBRC 104587

Class: Amino-acid degradation. Proteins placed by automatic annotation (unreviewed entries).

Sub-pathway: L-glutamate from L-proline
Step 2 of 2: L-glutamate gamma-semialdehyde dehydrogenase (EC 1.2.1.88); proline dehydrogenase (EC 1.5.5.2). Genes: putA (VAZ01S_011_00060, U3C7Q0)
  L-glutamate 5-semialdehyde + NAD(+) + H2O = L-glutamate + NADH + 2 H(+) [RHEA:30235]
  L-proline + a quinone = (S)-1-pyrroline-5-carboxylate + a quinol + H(+) [RHEA:23784]
